RNA processing > pre-RNA splicing > U2-type-intron-specific major spliceosome > U1/U2/U4/U5-associated Sm accessory ribonucleoprotein complex > component Sm-D1
Oryza sativa Japonica Group, MapMan bin assignment (MapMan store resource 541)

Identifier: 16.1.1.6.2
Parent bin: RNA processing > pre-RNA splicing > U2-type-intron-specific major spliceosome > U1/U2/U4/U5-associated Sm accessory ribonucleoprotein complex

Genes assigned to this bin (2):
- LOC4329810 (small nuclear ribonucleoprotein SmD1a)
- LOC_Os04g39444
